A KEGG organism pathway
Organism: Bombiscardovia apis (Prokaryotes > Bacteria > Actinomycetota > Bombiscardovia)
The steps and any description are KEGG's general ones. This genome's genes are matched to them by orthology.
Only part of this genome's gene assignments is listed here.

[Interactions and regulation (reference wiring, genes placed by orthology)]
* luxS is linked to R-THMF (relation type not given).

[Genes]
* aroG (KIMH_13170): phospho-2-dehydro-3-deoxyheptonate aldolase [K01626; EC 2.5.1.54]
* aroG2 (KIMH_13180): phospho-2-dehydro-3-deoxyheptonate aldolase [K01626; EC 2.5.1.54]
* fadD2 (KIMH_07160): AMP-binding protein [K01897; EC 6.2.1.3]
* fadD3 (KIMH_07360): AMP-binding protein [K01897; EC 6.2.1.3]
* oppD (KIMH_10840): peptide/nickel transport system ATP-binding protein [K02031]
* KIMH_10870: peptide/nickel transport system substrate-binding protein [K02035]
* secA (KIMH_09070): protein translocase subunit SecA [K03070; EC 7.4.2.8]
* secE (KIMH_01900): preprotein translocase subunit SecE [K03073]
* secG (KIMH_08160): preprotein translocase subunit SecG [K03075]
* secY (KIMH_12470): preprotein translocase subunit SecY [K03076]
* ffh (KIMH_03020): signal recognition particle protein [K03106; EC 3.6.5.4]
* ftsY (KIMH_14820): fused signal recognition particle receptor [K03110]
* KIMH_07940: preprotein translocase subunit YajC [K03210]
* oxaA (KIMH_15480): YidC/Oxa1 family membrane protein insertase [K03217]
* luxS (KIMH_10770): S-ribosylhomocysteine lyase [K07173; EC 4.4.1.21]
* dppD (KIMH_09290): oligopeptide transport system ATP-binding protein [K10823, K15583]
* KIMH_03690: CRP/FNR family transcriptional regulator, cyclic AMP receptor protein [K10914]
* dppA2_1 (KIMH_09320): oligopeptide transport system substrate-binding protein [K15580]
* dppA2_2 (KIMH_09330): oligopeptide transport system substrate-binding protein [K15580]
* dppA2_3 (KIMH_09340): oligopeptide transport system substrate-binding protein [K15580]
* dppA2_4 (KIMH_09350): oligopeptide transport system substrate-binding protein [K15580]
* dppA1 (KIMH_11400): oligopeptide transport system substrate-binding protein [K15580]
* dppB (KIMH_09310): oligopeptide transport system permease protein [K15581]
* dppC (KIMH_09300): oligopeptide transport system permease protein [K15582]
* KIMH_04100: glutamate:GABA antiporter [K20265]

The pathway described above: Quorum sensing - Bombiscardovia apis
KEGG pathway bapk02024
Class: Cellular Processes > Cellular community - prokaryotes
